Gut microbiome atlas model msp_0371: Retinol metabolism
Organism: unclassified Roseburia (metagenomic species pangenome msp_0371)
3 reactions.
The model file names no subsystems; reactions are grouped by the subsystem or pathway that their identifiers have in BiGG, VMH, KEGG or MetaCyc, so a group may be only a fragment of its pathway.

1. retinol: NADP+ oxidoreductase (rxn11890), EC 1.1.1.-, 1.1.1.300
   NADPH + H+ + Retinal -> NADP + Retinol  (cytosol)

2. 11-cis-retinol: NADP+ oxidoreductase (rxn11891), EC 1.1.1.-
   NADPH + H+ + 11-cis-Retinal -> NADP + 11-cis-Retinol  (cytosol)

3. rxn11894, EC 1.1.1.-
   NADP + 9-cis-Retinol <-> NADPH + H+ + 9-cis-Retinal  (cytosol)